Organism: Petunia axillaris
Source: MapMan bin assignment (PLAZA 5.0)

Genes assigned to this bin (2):
- Peaxi162Scf00015g00622
- Peaxi162Scf00111g00532

MapMan bin: Multi-process regulation > Programmed Cell Death (PCD) system > PCD regulatory factor (ILP)
Identifier: 27.2.10
Parent bin: Multi-process regulation > Programmed Cell Death (PCD) system
